Organism: Spirodela polyrhiza
Source: MapMan bin assignment (MapMan store resource 545)

Genes assigned to this bin (1):
- spipo6g0031900

MapMan bin: Cell wall organisation > lignin > monolignol biosynthesis > p-coumaroyl shikimate/quinate 3'-hydroxylase (C3'H)
Identifier: 21.6.1.2
Parent bin: Cell wall organisation > lignin > monolignol biosynthesis
